Bacterial chemotaxis - Methylovirgula ligni
KEGG pathway mlg02030
Organism: Methylovirgula ligni (Prokaryotes > Bacteria > Alphaproteobacteria > Methylovirgula)
The steps and any description are KEGG's general ones. This genome's genes are matched to them by orthology.
Class: Cellular Processes > Cell motility

[Interactions and regulation (reference wiring, genes placed by orthology)]
* CWB41_04835 [cheA]/CWB41_06145 [cheA]/CWB41_08480 [cheA] activates CWB41_06130 [cheY] group (CWB41_06130 [cheY], CWB41_06150 [cheY], CWB41_08470 [cheY], CWB41_09555 [cheY]) and CWB41_04830 [cheB] group (CWB41_04830 [cheB], CWB41_04850 [cheB], CWB41_06135 [cheB], CWB41_08465 [cheB]) by phosphorylation.
* CWB41_04830 [cheB] group activates and inhibits CWB41_00405 [mcp] group (CWB41_00405 [mcp], CWB41_01870 [mcp], CWB41_04045 [mcp], CWB41_06155 [mcp]) by demethylation.
* CWB41_00405 [mcp] group activates the complex of CWB41_07640 [cheW]/CWB41_08475 [cheW] + CWB41_04835 [cheA]/CWB41_06145 [cheA]/CWB41_08480 [cheA].
* CWB41_06130 [cheY] group acts indirectly on the complex of fliN + CWB41_10960 [fliM] + CWB41_10970 [fliG].
* The complex of fliN + CWB41_10960 [fliM] + CWB41_10970 [fliG] acts indirectly on motA.
* CWB41_06125 [cheD] activates CWB41_00405 [mcp] group.
* CWB41_04820 [cheR]/CWB41_06140 [cheR]/CWB41_08460 [cheR] activates and inhibits CWB41_00405 [mcp] group by methylation.
* fliN inhibits CWB41_06130 [cheY] group by dephosphorylation.

[Genes]
* CWB41_00405: globin-coupled sensor protein [K03406]
* CWB41_01870: chemotaxis protein [K03406]
* CWB41_04045: methyl-accepting chemotaxis protein [K03406]
* CWB41_06155: chemotaxis protein [K03406]
* CWB41_04835: hypothetical protein [K03407; EC 2.7.13.3]
* CWB41_06145: chemotaxis protein CheA [K03407; EC 2.7.13.3]
* CWB41_08480: hybrid sensor histidine kinase/response regulator [K03407; EC 2.7.13.3]
* CWB41_07640: chemotaxis protein CheW [K03408]
* CWB41_08475: chemotaxis protein CheW [K03408]
* CWB41_06130: hypothetical protein [K03413]
* CWB41_06150: response regulator [K03413]
* CWB41_08470: two-component system response regulator [K03413]
* CWB41_09555: two-component system response regulator [K03413]
* CWB41_04830: chemotaxis response regulator protein-glutamate methylesterase [K03412; EC 3.1.1.61, 3.5.1.44]
* CWB41_04850: response regulator [K03412; EC 3.1.1.61, 3.5.1.44]
* CWB41_06135: chemotaxis response regulator protein-glutamate methylesterase [K03412; EC 3.1.1.61, 3.5.1.44]
* CWB41_08465: chemotaxis protein CheB [K03412; EC 3.1.1.61, 3.5.1.44]
* CWB41_06125: chemotaxis protein CheD [K03411; EC 3.5.1.44]
* CWB41_04820: hypothetical protein [K00575; EC 2.1.1.80]
* CWB41_06140: chemotaxis protein [K00575; EC 2.1.1.80]
* CWB41_08460: chemotaxis protein CheR [K00575; EC 2.1.1.80]
* CWB41_10970: flagellar motor switch protein FliG [K02410]
* CWB41_10960: flagellar motor switch protein FliM [K02416]
* fliN (CWB41_10965): flagellar motor switch protein FliN [K02417]
* motA (CWB41_10955): flagellar motor stator protein MotA [K02556]
